Organism: Yoonia ponticola. Proteins placed by automatic annotation (unreviewed entries).

Sub-pathway: sulfite from sulfate
Step 1 of 3: sulfate adenylyltransferase (EC 2.7.7.4); adenylyl-sulfate kinase (EC 2.7.1.25). Genes: cysC (FHS72_002318, A0A7W9BLF0)
  sulfate + ATP + H(+) = adenosine 5'-phosphosulfate + diphosphate [RHEA:18133]
  adenosine 5'-phosphosulfate + ATP = 3'-phosphoadenylyl sulfate + ADP + H(+) [RHEA:24152]

Pathway: hydrogen sulfide biosynthesis (sulfur metabolism) in Yoonia ponticola.
